# Chromatin organisation > post-translational histone modification > histone lysine methylation > JmjC group histone demethylase activities > histone demethylase (PKDM11)

Organism: Sorghum bicolor
Source: MapMan bin assignment (PLAZA 5.0)

Genes assigned to this bin (1):
- LOC8075464 (jmjC domain-containing protein 4)

Identifier: 12.3.3.8.7
Parent bin: Chromatin organisation > post-translational histone modification > histone lysine methylation > JmjC group histone demethylase activities
